Organism: Homo sapiens
Evidence: text mining, prediction, high-throughput screens or automatic expansion of pathway diagrams; not curated as such by hand

Text-mined or predicted regulation:
1. Transcription factors without a cited paper, each regulates transcription of [this gene product]: ATF1, CEBPG, CREB3, CXXC4, ELK1, ESR2, FOXK2, GABPA, HINFP, IRF1, IRF2, NR4A1, PAX6, ZNF644 [ReMap, DoRothEA confidence D]; CEBPA, E2F1, EGR1, ESR1, ETS1, FOS, FOXA1, GATA2, GATA3, HNF4A, VDR [PAZAR, DoRothEA confidence D]; JUN, TAF1 [ENCODE-proximal]; MITF [ARACNe-GTEx, PAZAR, DoRothEA confidence D]

Target: BCL2L13
Identifier: Q9BXK5
Protein name: Bcl-2-like protein 13